Virion - Herpesvirus - Hippoglossus hippoglossus (Atlantic halibut)
KEGG pathway hhip03266
Organism: Hippoglossus hippoglossus (Atlantic halibut) (Eukaryotes > Animals > Fishes > other Teleostei)
Projected from a reference pathway through KEGG orthologs, so not all of it need apply to this organism.
Class: Genetic Information Processing > Information processing in viruses

Genes
- ide (117775830): insulin-degrading enzyme isoform X1 [K01408; EC 3.4.24.56]
- 117761661: integrin alpha-5-like isoform X1 [K06484]
- itga5 (117764432): integrin alpha-5 [K06484]
- 117752371: integrin beta-3-like [K06493]
- itgb3a (117766453): integrin beta-3a [K06493]
- 117776798: poliovirus receptor-related protein 2 [K06531]
- igf2r (117758051): cation-independent mannose-6-phosphate receptor isoform X1 [K06564]
